Organism: Beta vulgaris
Source: MapMan bin assignment (PLAZA 5.0)

Synthase (8):
EL10Ac4g08468, EL10Ac4g08560, EL10Ac4g10331, EL10Ac4g10332, EL10Ac6g15312, EL10Ac7g18059, EL10Ac8g20382, EL10Ac9g22852

Regulatory beta-1,3 glucanase (5):
EL10Ac2g03177, EL10Ac4g10366, EL10Ac4g10367, EL10Ac6g14154, EL10Ac8g20075

Regulatory beta-1,3 glucanase (1):
EL10Ac5g12402

MapMan bin: Cell wall organisation > callose
Identifier: 21.7
Parent bin: Cell wall organisation
Child terms with annotated genes: Cell wall organisation > callose > callose synthase (8); Cell wall organisation > callose > regulatory beta-1,3 glucanase (pdBG) (5); Cell wall organisation > callose > regulatory beta-1,3 glucanase (BG_ppap) (1)
